Protein glycosylation in Tribolium castaneum

Class: Protein modification. Proteins placed by automatic annotation (unreviewed entries).

Member: alpha-1,3-mannosyl-glycoprotein 2-beta-N-acetylglucosaminyltransferase (EC 2.4.1.101). Genes: AUGUSTUS-3.0.2_09001 (TcasGA2_TC009001, D6WPY3)
  N(4)-(alpha-D-Man-(1->3)-[alpha-D-Man-(1->3)-[alpha-D-Man-(1->6)]-alpha-D-Man-(1->6)]-beta-D-Man-(1->4)-beta-D-GlcNAc-(1->4)-beta-D-GlcNAc)-L-asparaginyl-[protein] (N-glucan mannose isomer 5A1,2) + UDP-N-acetyl-alpha-D-glucosamine = N(4)-{beta-D-GlcNAc-(1->2)-alpha-D-Man-(1->3)-[alpha-D-Man-(1->3)-[alpha-D-Man-(1->6)]-alpha-D-Man-(1->6)]-beta-D-Man-(1->4)-beta-D-GlcNAc-(1->4)-beta-D-GlcNAc}-L-asparaginyl-[protein] + UDP + H(+) [RHEA:11456]
Member: alpha-1,6-mannosyl-glycoprotein 2-beta-N-acetylglucosaminyltransferase (EC 2.4.1.143). Genes: AUGUSTUS-3.0.2_01867 (TcasGA2_TC001867, D7EJQ1)
  an N(4)-{beta-D-GlcNAc-(1->2)-alpha-D-Man-(1->3)-[alpha-D-Man-(1->6)]-beta-D-Man-(1->4)-beta-D-GlcNAc-(1->4)-beta-D-GlcNAc}-L-asparaginyl-[protein] + UDP-N-acetyl-alpha-D-glucosamine = N(4)-{beta-D-GlcNAc-(1->2)-alpha-D-Man-(1->3)-[beta-D-GlcNAc-(1->2)-alpha-D-Man-(1->6)]-beta-D-Man-(1->4)-beta-D-GlcNAc-(1->4)-beta-D-GlcNAc}-L-asparaginyl-[protein] + UDP + H(+) [RHEA:12941]
Member: glycoprotein 6-alpha-L-fucosyltransferase (EC 2.4.1.68). Genes: AUGUSTUS-3.0.2_08521 (TcasGA2_TC008521, D2A2U6)
  N(4)-{beta-D-GlcNAc-(1->2)-alpha-D-Man-(1->3)-[beta-D-GlcNAc-(1->2)-alpha-D-Man-(1->6)]-beta-D-Man-(1->4)-beta-D-GlcNAc-(1->4)-beta-D-GlcNAc}-L-asparaginyl-[protein] + GDP-beta-L-fucose = an N(4)-{beta-D-GlcNAc-(1->2)-alpha-D-Man-(1->3)-[beta-D-GlcNAc-(1->2)-alpha-D-Man-(1->6)]-beta-D-Man-(1->4)-beta-D-GlcNAc-(1->4)-[alpha-L-Fuc-(1->6)]-beta-D-GlcNAc}-L-asparaginyl-[protein] + GDP + H(+) [RHEA:12985]
Member: UDP-N-acetylglucosamine--dolichyl-phosphate N-acetylglucosaminephosphotransferase (EC 2.7.8.15). Genes: AUGUSTUS-3.0.2_07854 (TcasGA2_TC007854, D2A2H3)
  a di-trans,poly-cis-dolichyl phosphate + UDP-N-acetyl-alpha-D-glucosamine = an N-acetyl-alpha-D-glucosaminyl-diphospho-di-trans,poly-cis-dolichol + UMP [RHEA:13289]
Member: dolichyldiphosphatase (EC 3.6.1.43). Genes: AUGUSTUS-3.0.2_13393 (TcasGA2_TC013393, D6WLT1)
  a di-trans,poly-cis-dolichyl diphosphate + H2O = a di-trans,poly-cis-dolichyl phosphate + phosphate + H(+) [RHEA:14385]
Member: xylosylprotein 4-beta-galactosyltransferase (EC 2.4.1.133). Genes: AUGUSTUS-3.0.2_12167 (TcasGA2_TC012167, D6X0P7)
  3-O-(beta-D-xylosyl)-L-seryl-[protein] + UDP-alpha-D-galactose = 3-O-(beta-D-galactosyl-(1->4)-beta-D-xylosyl)-L-seryl-[protein] + UDP + H(+) [RHEA:15297]
Member: dolichyl-phosphate-mannose--protein mannosyltransferase (EC 2.4.1.109). Genes: AUGUSTUS-3.0.2_14151 (TcasGA2_TC014151, D6WKI5), AUGUSTUS-3.0.2_32761 (TcasGA2_TC032761, A0A139WIW0)
  a di-trans,poly-cis-dolichyl beta-D-mannosyl phosphate + L-seryl-[protein] = 3-O-(alpha-D-mannosyl)-L-seryl-[protein] + a di-trans,poly-cis-dolichyl phosphate + H(+) [RHEA:17377]
  a di-trans,poly-cis-dolichyl beta-D-mannosyl phosphate + L-threonyl-[protein] = 3-O-(alpha-D-mannosyl)-L-threonyl-[protein] + a di-trans,poly-cis-dolichyl phosphate + H(+) [RHEA:53396]
Member: dolichyl-phosphate beta-D-mannosyltransferase (EC 2.4.1.83). Genes: AUGUSTUS-3.0.2_09073 (TcasGA2_TC009073, D6WPH7)
  a di-trans,poly-cis-dolichyl phosphate + GDP-alpha-D-mannose = a di-trans,poly-cis-dolichyl beta-D-mannosyl phosphate + GDP [RHEA:21184]
Member: dolichyl-diphosphooligosaccharide--protein glycotransferase (EC 2.4.99.18). Genes: AUGUSTUS-3.0.2_10433 (TcasGA2_TC010433, D6WKL9), AUGUSTUS-3.0.2_09183 (TcasGA2_TC009183, D6WTB5)
  a di-trans,poly-cis-dolichyl diphosphooligosaccharide + L-asparaginyl-[protein] = N(4)-(oligosaccharide-(1->4)-N-acetyl-beta-D-glucosaminyl-(1->4)-N-acetyl-beta-D-glucosaminyl)-L-asparaginyl-[protein] + a di-trans,poly-cis-dolichyl diphosphate + H(+) [RHEA:22980]
Member: galactosylgalactosylxylosylprotein 3-beta-glucuronosyltransferase (EC 2.4.1.135). Genes: AUGUSTUS-3.0.2_07027 (TcasGA2_TC007027, D2A2P0), AUGUSTUS-3.0.2_04674 (TcasGA2_TC004674, D6W689)
  3-O-(beta-D-galactosyl-(1->3)-beta-D-galactosyl-(1->4)-beta-D-xylosyl)-L-seryl-[protein] + UDP-alpha-D-glucuronate = 3-O-(beta-D-GlcA-(1->3)-beta-D-Gal-(1->3)-beta-D-Gal-(1->4)-beta-D-Xyl)-L-seryl-[protein] + UDP + H(+) [RHEA:24168]
Member: GDP-Man:Man1GlcNAc2-PP-dolichol alpha-1,3-mannosyltransferase (EC 2.4.1.132); GDP-Man:Man2GlcNAc2-PP-dolichol alpha-1,6-mannosyltransferase (EC 2.4.1.257). Genes: AUGUSTUS-3.0.2_13994 (TcasGA2_TC013994, D6WJ23)
  a beta-D-Man-(1->4)-beta-D-GlcNAc-(1->4)-alpha-D-GlcNAc-diphospho-di-trans,poly-cis-dolichol + GDP-alpha-D-mannose = an alpha-D-Man-(1->3)-beta-D-Man-(1->4)-beta-D-GlcNAc-(1->4)-alpha-D-GlcNAc-diphospho-di-trans,poly-cis-dolichol + GDP + H(+) [RHEA:29515]
  an alpha-D-Man-(1->3)-beta-D-Man-(1->4)-beta-D-GlcNAc-(1->4)-alpha-D-GlcNAc-diphospho-di-trans,poly-cis-dolichol + GDP-alpha-D-mannose = an alpha-D-Man-(1->3)-[alpha-D-Man-(1->6)]-beta-D-Man-(1->4)-beta-D-GlcNAc-(1->4)-alpha-D-GlcNAc-diphospho-di-trans,poly-cis-dolichol + GDP + H(+) [RHEA:29519]
Member: GDP-Man:Man3GlcNAc2-PP-dolichol alpha-1,2-mannosyltransferase (EC 2.4.1.131). Genes: AUGUSTUS-3.0.2_15607 (TcasGA2_TC015607, D2A5X1)
  an alpha-D-Man-(1->3)-[alpha-D-Man-(1->6)]-beta-D-Man-(1->4)-beta-D-GlcNAc-(1->4)-alpha-D-GlcNAc-diphospho-di-trans,poly-cis-dolichol + 2 GDP-alpha-D-mannose = an alpha-D-Man-(1->2)-alpha-D-Man-(1->2)-alpha-D-Man-(1->3)-[alpha-D-Man-(1->6)]-beta-D-Man-(1->4)-beta-D-GlcNAc-(1->4)-alpha-D-GlcNAc-diphospho-di-trans,poly-cis-dolichol + 2 GDP + 2 H(+) [RHEA:29523]
Member: dolichyl-P-Man:Man7GlcNAc2-PP-dolichol alpha-1,6-mannosyltransferase (EC 2.4.1.260). Genes: AUGUSTUS-3.0.2_15960 (TcasGA2_TC015960, D6WU17)
  an alpha-D-Man-(1->2)-alpha-D-Man-(1->2)-alpha-D-Man-(1->3)-[alpha-D-Man-(1->2)-alpha-D-Man-(1->3)-alpha-D-Man-(1->6)]-beta-D-Man-(1->4)-beta-D-GlcNAc-(1->4)-alpha-D-GlcNAc-diphospho-di-trans,poly-cis-dolichol + a di-trans,poly-cis-dolichyl beta-D-mannosyl phosphate = an alpha-D-Man-(1->2)-alpha-D-Man-(1->2)-alpha-D-Man-(1->3)-[alpha-D-Man-(1->2)-alpha-D-Man-(1->3)-[alpha-D-Man-(1->6)]-alpha-D-Man-(1->6)]-beta-D-Man-(1->4)-beta-D-GlcNAc-(1->4)-alpha-D-GlcNAc-diphospho-di-trans,poly-cis-dolichol + a di-trans,poly-cis-dolichyl phosphate + H(+) [RHEA:29535]
Member. Genes: AUGUSTUS-3.0.2_00395 (TcasGA2_TC000395, D6WAH9)
  3-O-[beta-D-Xyl-(1->4)-Rib-ol-P-Rib-ol-P-3-beta-D-GalNAc-(1->3)-beta-D-GlcNAc-(1->4)-(O-6-P-alpha-D-Man)]-Thr-[protein] + UDP-alpha-D-glucuronate = 3-O-[beta-D-GlcA-(1->3)-beta-D-Xyl-(1->4)-Rib-ol-P-Rib-ol-P-3-beta-D-GalNAc-(1->3)-beta-D-GlcNAc-(1->4)-(O-6-P-alpha-D-Man)]-Thr-[protein] + UDP + H(+) [RHEA:46860]
Member: polypeptide N-acetylgalactosaminyltransferase (EC 2.4.1.41). Genes: GLEAN_07223 (TcasGA2_TC007223, D2A0Q4), AUGUSTUS-3.0.2_08338 (TcasGA2_TC008338, D2A164), AUGUSTUS-3.0.2_05902 (TcasGA2_TC005902, D6WVN2)
  L-threonyl-[protein] + UDP-N-acetyl-alpha-D-galactosamine = a 3-O-[N-acetyl-alpha-D-galactosaminyl]-L-threonyl-[protein] + UDP + H(+) [RHEA:52424]
  L-seryl-[protein] + UDP-N-acetyl-alpha-D-galactosamine = a 3-O-[N-acetyl-alpha-D-galactosaminyl]-L-seryl-[protein] + UDP + H(+) [RHEA:23956]
Member: ditrans,polycis-polyprenyl diphosphate synthase [(2E,6E)-farnesyl diphosphate specific] (EC 2.5.1.87). Genes: GLEAN_11353 (TcasGA2_TC011353, D6X458)
  n isopentenyl diphosphate + (2E,6E)-farnesyl diphosphate = a di-trans,poly-cis-polyprenyl diphosphate + n diphosphate [RHEA:53008]
Member: dolichyl-phosphate-mannose--protein mannosyltransferase (EC 2.4.1.109). Genes: AUGUSTUS-3.0.2_07431 (TcasGA2_TC007431, D1ZZM8), AUGUSTUS-3.0.2_00396 (TcasGA2_TC000396, D6WAH1), AUGUSTUS-3.0.2_10429 (TcasGA2_TC010429, D6WKM8), AUGUSTUS-3.0.2_32761 (TcasGA2_TC032761, A0A139WIR8)
  a di-trans,poly-cis-dolichyl beta-D-mannosyl phosphate + L-threonyl-[protein] = 3-O-(alpha-D-mannosyl)-L-threonyl-[protein] + a di-trans,poly-cis-dolichyl phosphate + H(+) [RHEA:53396]
  a di-trans,poly-cis-dolichyl beta-D-mannosyl phosphate + L-seryl-[protein] = 3-O-(alpha-D-mannosyl)-L-seryl-[protein] + a di-trans,poly-cis-dolichyl phosphate + H(+) [RHEA:17377]
Member. Genes: AUGUSTUS-3.0.2_13545 (TcasGA2_TC013545, D6WKY8)
  N(4)-(alpha-D-Man-(1->2)-alpha-D-Man-(1->2)-alpha-D-Man-(1->3)-[alpha-D-Man-(1->2)-alpha-D-Man-(1->3)-[alpha-D-Man-(1->2)-alpha-D-Man-(1->6)]-alpha-D-Man-(1->6)]-beta-D-Man-(1->4)-beta-D-GlcNAc-(1->4)-beta-D-GlcNAc)-L-asparaginyl-[protein] (N-glucan mannose isomer 9A1,2,3B1,2,3) + UDP-alpha-D-glucose = N(4)-(alpha-D-Glc-(1->3)-alpha-D-Man-(1->2)-alpha-D-Man-(1->2)-alpha-D-Man-(1->3)-[alpha-D-Man-(1->2)-alpha-D-Man-(1->3)-[alpha-D-Man-(1->2)-alpha-D-Man-(1->6)]-alpha-D-Man-(1->6)]-beta-D-Man-(1->4)-beta-D-GlcNAc-(1->4)-beta-D-GlcNAc)-L-asparaginyl-[protein] + UDP + H(+) [RHEA:61304]
Member: peptide-O-fucosyltransferase (EC 2.4.1.221). Genes: AUGUSTUS-3.0.2_13385 (TcasGA2_TC013385, D6WLU5)
  L-threonyl-[protein] + GDP-beta-L-fucose = 3-O-(alpha-L-fucosyl)-L-threonyl-[protein] + GDP + H(+) [RHEA:70491]
  L-seryl-[protein] + GDP-beta-L-fucose = 3-O-(alpha-L-fucosyl)-L-seryl-[protein] + GDP + H(+) [RHEA:63644]
Member: polyprenal reductase (EC 1.3.1.94). Genes: AUGUSTUS-3.0.2_32772 (TcasGA2_TC032772, A0A139WIS2), AUGUSTUS-3.0.2_34651 (TcasGA2_TC034651, A0A139WIU5)
  a di-trans,poly-cis-dolichal + NADP(+) = a di-trans,poly-cis-polyprenal + NADPH + H(+) [RHEA:80727]
Other members. Genes: AUGUSTUS-3.0.2_07385 (TcasGA2_TC007385, D1ZZW8), AUGUSTUS-3.0.2_08465 (TcasGA2_TC008465, D2A249), AUGUSTUS-3.0.2_14898 (TcasGA2_TC014898, D2A440), AUGUSTUS-3.0.2_15407 (TcasGA2_TC015407, D2A4Q9), AUGUSTUS-3.0.2_15209 (TcasGA2_TC015209, D2A594), AUGUSTUS-3.0.2_05188 (TcasGA2_TC005188, D6W7G4), AUGUSTUS-3.0.2_04858 (TcasGA2_TC004858, D6WBK6), AUGUSTUS-3.0.2_12991 (TcasGA2_TC012991, D6WK59), AUGUSTUS-3.0.2_10426 (TcasGA2_TC010426, D6WKN3), AUGUSTUS-3.0.2_14343 (TcasGA2_TC014343, D6WLF9), AUGUSTUS-3.0.2_13148 (TcasGA2_TC013148, D6WNH5), GLEAN_16366 (TcasGA2_TC016366, D6WP97), AUGUSTUS-3.0.2_08652 (TcasGA2_TC008652, D6WT64), AUGUSTUS-3.0.2_08651 (TcasGA2_TC008651, D6WT65), AUGUSTUS-3.0.2_05825 (TcasGA2_TC005825, D6WW27), AUGUSTUS-3.0.2_30587 (TcasGA2_TC030587, D6WWB8), AUGUSTUS-3.0.2_06388 (TcasGA2_TC006388, D6WWI8), GLEAN_05702 (TcasGA2_TC005702, D6WWQ3), AUGUSTUS-3.0.2_05479 (TcasGA2_TC005479, D6WY29), AUGUSTUS-3.0.2_10678 (TcasGA2_TC010678, D6X2L4), AUGUSTUS-3.0.2_06987 (TcasGA2_TC006987, D7EJY6), AUGUSTUS-3.0.2_34464 (TcasGA2_TC034464, A0A139WBY3), AUGUSTUS-3.0.2_33710 (TcasGA2_TC033710, A0A139WEE3), AUGUSTUS-3.0.2_03916 (TcasGA2_TC003916, A0A139WK52), AUGUSTUS-3.0.2_32111 (TcasGA2_TC032111, A0A139WMX2)
